Tetrahydrofolate interconversion in Actinoplanes campanulatus

Class: One-carbon metabolism. Proteins placed by automatic annotation (unreviewed entries).

Member: glycine hydroxymethyltransferase (EC 2.1.2.1). Genes: glyA (FHR83_000919, A0A7W5AC40), glyA (FHR83_008658, A0A7W5FJS9)
  (6R)-5,10-methylene-5,6,7,8-tetrahydrofolate + glycine + H2O = (6S)-5,6,7,8-tetrahydrofolate + L-serine [RHEA:15481]
Member: methylenetetrahydrofolate reductase (NADH) (EC 1.5.1.54); methylenetetrahydrofolate reductase [NAD(P)H] (EC 1.5.1.20). Genes: FHR83_001151 (A0A7W5ACF5)
  (6S)-5-methyl-5,6,7,8-tetrahydrofolate + NAD(+) = (6R)-5,10-methylene-5,6,7,8-tetrahydrofolate + NADH + H(+) [RHEA:19821]
Member: methylenetetrahydrofolate dehydrogenase (NADP(+)) (EC 1.5.1.5); methenyltetrahydrofolate cyclohydrolase (EC 3.5.4.9). Genes: folD (FHR83_000587, A0A7W5AAY9)
  (6R)-5,10-methylene-5,6,7,8-tetrahydrofolate + NADP(+) = (6R)-5,10-methenyltetrahydrofolate + NADPH [RHEA:22812]
  (6R)-5,10-methenyltetrahydrofolate + H2O = (6R)-10-formyltetrahydrofolate + H(+) [RHEA:23700]
